One subsystem of Gut microbiome atlas model msp_0491, a genome-scale metabolic model of unclassified Clostridiales 4 (metagenomic species pangenome msp_0491): 5 reactions.
The model file names no subsystems; reactions are grouped by the subsystem or pathway that their identifiers have in BiGG, VMH, KEGG or MetaCyc, so a group may be only a fragment of its pathway.

1. Chloroacetaldehyde:NAD+ oxidoreductase, EC 1.2.1.3
   H2O + NAD + 2-Chloroethanal → NADH + 2 H+ + Chloroacetic acid  (cytosol)

2. trans-3-Chloro-2-propene-1-ol:NAD+ oxidoreductase, EC 1.1.1.1
   NAD + trans-3-Chloro-2-propene-1-ol ⇌ NADH + H+ + 3-Chloroallyl aldehyde  (cytosol)

3. rxn03552, EC 1.2.1.3
   H2O + 3-Chloroallyl aldehyde → 3 H+ + trans-3-Chloroacrylic acid  (cytosol)

4. cis-3-Chloro-2-propene-1-ol:NAD+ oxidoreductase, EC 1.1.1.1
   NAD + cis-3-Chloro-2-propene-1-ol ⇌ NADH + H+ + cis-3-Chloroallyl aldehyde  (cytosol)

5. rxn06890, EC 1.2.1.3
   H2O + cis-3-Chloroallyl aldehyde → 3 H+ + cis-3-Chloroacrylic acid  (cytosol)

Subsystem: Chloroalkane and chloroalkene degradation